# RNA processing > pre-mRNA splicing > spliceosome assembly and disassembly > Intron-Lariat Spliceosome (ILS) complex > component ILP1

Organism: Cenchrus purpureus
Source: MapMan bin assignment (PLAZA 5.0)

Genes assigned to this bin (2):
- GWHGAORA050209
- GWHGAORA020606

Identifier: 16.2.7.3.1
Parent bin: RNA processing > pre-mRNA splicing > spliceosome assembly and disassembly > Intron-Lariat Spliceosome (ILS) complex
